One subsystem of EMBL GEMs Sulfitobacter guttiformis KCTC 32187, a genome-scale metabolic model of Sulfitobacter guttiformis KCTC 32187: 134 reactions and 49 genes.
The model file names no subsystems; reactions are grouped by the subsystem or pathway that their identifiers have in BiGG, VMH, KEGG or MetaCyc, so a group may be only a fragment of its pathway.

1. 3-oxoacyl-[acyl-carrier-protein] reductase (n-C4:0), EC 1.1.1.100
   Acetoacetyl-ACP + H+ + NADPH ⇌ (3R)-3-Hydroxyacyl-[acyl-carrier protein] + NADP+  (cytosol)
   Genes: WP_015063233.1 or WP_025061834.1 or WP_025063100.1 or WP_025063321.1

2. 3-hydroxyacyl-[acyl-carrier-protein] dehydratase (n-C4:0), EC 4.2.1.58
   (3R)-3-Hydroxyacyl-[acyl-carrier protein] → But-2-enoyl-[acyl-carrier protein] + H2O  (cytosol)
   Genes: WP_025062007.1 or WP_025063196.1

3. Enoyl-[acyl-carrier-protein] reductase (NADH) (n-C4:0), EC 2.3.1.-
   But-2-enoyl-[acyl-carrier protein] + H+ + NADH → Butyryl-ACP (n-C4:0ACP) + NAD+  (cytosol)
   Genes: WP_025062550.1

4. 3-oxoacyl-[acyl-carrier-protein] synthase (n-C6:0), EC 2.3.1.86
   Butyryl-ACP (n-C4:0ACP) + H+ + Malonyl-[acyl-carrier protein] → 3-Oxohexanoyl-[acyl-carrier protein] + Acyl carrier protein + CO2  (cytosol)
   Genes: WP_025061836.1 or WP_025062195.1 or WP_025062500.1 or WP_025063194.1

5. 3-oxoacyl-[acyl-carrier-protein] reductase (n-C6:0), EC 2.3.1.86
   3-Oxohexanoyl-[acyl-carrier protein] + H+ + NADPH ⇌ (R)-3-Hydroxyhexanoyl-[acyl-carrier protein] + NADP+  (cytosol)
   Genes: WP_015063233.1 or WP_025061834.1 or WP_025063100.1 or WP_025063321.1

6. 3-hydroxyacyl-[acyl-carrier-protein] dehydratase (n-C6:0), EC 4.2.1.59
   (R)-3-Hydroxyhexanoyl-[acyl-carrier protein] → H2O + Trans-Hex-2-enoyl-[acyl-carrier protein]  (cytosol)
   Genes: WP_025062007.1 or WP_025063196.1

7. Enoyl-[acyl-carrier-protein] reductase (NADH) (n-C6:0), EC 2.3.1.-
   H+ + NADH + Trans-Hex-2-enoyl-[acyl-carrier protein] → Hexanoyl-ACP (n-C6:0ACP) + NAD+  (cytosol)
   Genes: WP_025062550.1

8. 3-oxoacyl-[acyl-carrier-protein] synthase (n-C8:0), EC 2.3.1.86
   H+ + Hexanoyl-ACP (n-C6:0ACP) + Malonyl-[acyl-carrier protein] → 3-Oxooctanoyl-[acyl-carrier protein] + Acyl carrier protein + CO2  (cytosol)
   Genes: WP_025061836.1 or WP_025062195.1 or WP_025062500.1 or WP_025063194.1

9. 3-oxoacyl-[acyl-carrier-protein] reductase (n-C8:0), EC 2.3.1.86
   3-Oxooctanoyl-[acyl-carrier protein] + H+ + NADPH ⇌ (R)-3-Hydroxyoctanoyl-[acyl-carrier protein] + NADP+  (cytosol)
   Genes: WP_015063233.1 or WP_025061834.1 or WP_025063100.1 or WP_025063321.1

10. 3-hydroxyacyl-[acyl-carrier-protein] dehydratase (n-C8:0), EC 4.2.1.59
   (R)-3-Hydroxyoctanoyl-[acyl-carrier protein] → H2O + Trans-Oct-2-enoyl-[acyl-carrier protein]  (cytosol)
   Genes: WP_025062007.1 or WP_025063196.1

11. Enoyl-[acyl-carrier-protein] reductase (NADH) (n-C8:0), EC 2.3.1.-
   H+ + NADH + Trans-Oct-2-enoyl-[acyl-carrier protein] → NAD+ + Octanoyl-ACP (n-C8:0ACP)  (cytosol)
   Genes: WP_025062550.1

12. 3-oxoacyl-[acyl-carrier-protein] synthase (n-C10:0), EC 2.3.1.86
   H+ + Malonyl-[acyl-carrier protein] + Octanoyl-ACP (n-C8:0ACP) → 3-Oxodecanoyl-[acyl-carrier protein] + Acyl carrier protein + CO2  (cytosol)
   Genes: WP_025061836.1 or WP_025062195.1 or WP_025062500.1 or WP_025063194.1

13. 3-oxoacyl-[acyl-carrier-protein] reductase (n-C10:0), EC 2.3.1.86
   3-Oxodecanoyl-[acyl-carrier protein] + H+ + NADPH ⇌ (R)-3-Hydroxydecanoyl-[acyl-carrier protein] + NADP+  (cytosol)
   Genes: WP_015063233.1 or WP_025061834.1 or WP_025063100.1 or WP_025063321.1

14. 3-hydroxyacyl-[acyl-carrier-protein] dehydratase (n-C10:0), EC 4.2.1.59
   (R)-3-Hydroxydecanoyl-[acyl-carrier protein] → H2O + Trans-Dec-2-enoyl-[acyl-carrier protein]  (cytosol)
   Genes: WP_025062007.1 or WP_025063196.1

15. Enoyl-[acyl-carrier-protein] reductase (NADH) (n-C10:0), EC 2.3.1.-
   H+ + NADH + Trans-Dec-2-enoyl-[acyl-carrier protein] → Decanoyl-ACP (n-C10:0ACP) + NAD+  (cytosol)
   Genes: WP_025062550.1

16. 3-oxoacyl-[acyl-carrier-protein] synthase (n-C12:0), EC 2.3.1.86
   Decanoyl-ACP (n-C10:0ACP) + H+ + Malonyl-[acyl-carrier protein] → 3-Oxododecanoyl-[acyl-carrier protein] + Acyl carrier protein + CO2  (cytosol)
   Genes: WP_025061836.1 or WP_025062195.1 or WP_025062500.1 or WP_025063194.1

17. 3-oxoacyl-[acyl-carrier-protein] reductase (n-C12:0), EC 2.3.1.86
   3-Oxododecanoyl-[acyl-carrier protein] + H+ + NADPH ⇌ (R)-3-Hydroxydodecanoyl-[acyl-carrier protein] + NADP+  (cytosol)
   Genes: WP_015063233.1 or WP_025061834.1 or WP_025063100.1 or WP_025063321.1

18. 3-hydroxyacyl-[acyl-carrier-protein] dehydratase (n-C12:0), EC 4.2.1.59
   (R)-3-Hydroxydodecanoyl-[acyl-carrier protein] → H2O + Trans-Dodec-2-enoyl-[acyl-carrier protein]  (cytosol)
   Genes: WP_025062007.1 or WP_025063196.1

19. Enoyl-[acyl-carrier-protein] reductase (NADH) (n-C12:0), EC 2.3.1.-
   H+ + NADH + Trans-Dodec-2-enoyl-[acyl-carrier protein] → Dodecanoyl-ACP (n-C12:0ACP) + NAD+  (cytosol)
   Genes: WP_025062550.1

20. 3-oxoacyl-[acyl-carrier-protein] synthase (n-C14:0), EC 2.3.1.86
   Dodecanoyl-ACP (n-C12:0ACP) + H+ + Malonyl-[acyl-carrier protein] → 3-Oxotetradecanoyl-[acyl-carrier protein] + Acyl carrier protein + CO2  (cytosol)
   Genes: WP_025061836.1 or WP_025062195.1 or WP_025062500.1 or WP_025063194.1

21. 3-oxoacyl-[acyl-carrier-protein] reductase (n-C14:0), EC 2.3.1.86
   3-Oxotetradecanoyl-[acyl-carrier protein] + H+ + NADPH ⇌ (R)-3-Hydroxytetradecanoyl-[acyl-carrier protein] + NADP+  (cytosol)
   Genes: WP_015063233.1 or WP_025061834.1 or WP_025063100.1 or WP_025063321.1

22. 3-hydroxyacyl-[acyl-carrier-protein] dehydratase (n-C14:0), EC 4.2.1.59
   (R)-3-Hydroxytetradecanoyl-[acyl-carrier protein] → H2O + Trans-Tetradec-2-enoyl-[acyl-carrier protein]  (cytosol)
   Genes: WP_025062007.1 or WP_025063196.1

23. Enoyl-[acyl-carrier-protein] reductase (NADH) (n-C14:0), EC 2.3.1.-
   H+ + NADH + Trans-Tetradec-2-enoyl-[acyl-carrier protein] → Myristoyl-ACP (n-C14:0ACP) + NAD+  (cytosol)
   Genes: WP_025062550.1

24. 3-oxoacyl-[acyl-carrier-protein] synthase (n-C16:0), EC 2.3.1.86
   H+ + Malonyl-[acyl-carrier protein] + Myristoyl-ACP (n-C14:0ACP) → 3-Oxohexadecanoyl-[acyl-carrier protein] + Acyl carrier protein + CO2  (cytosol)
   Genes: WP_025061836.1 or WP_025062195.1 or WP_025062500.1 or WP_025063194.1

25. 3-oxoacyl-[acyl-carrier-protein] reductase (n-C16:0), EC 2.3.1.86
   3-Oxohexadecanoyl-[acyl-carrier protein] + H+ + NADPH ⇌ R-3-hydroxypalmitoyl-[acyl-carrier protein] + NADP+  (cytosol)
   Genes: WP_015063233.1 or WP_025061834.1 or WP_025063100.1 or WP_025063321.1

26. 3-hydroxyacyl-[acyl-carrier-protein] dehydratase (n-C16:0), EC 4.2.1.59
   R-3-hydroxypalmitoyl-[acyl-carrier protein] → H2O + Trans-Hexadec-2-enoyl-[acyl-carrier protein]  (cytosol)
   Genes: WP_025062007.1 or WP_025063196.1

27. Enoyl-[acyl-carrier-protein] reductase (NADH) (n-C16:0), EC 1.3.1.9
   H+ + NADH + Trans-Hexadec-2-enoyl-[acyl-carrier protein] → NAD+ + Palmitoyl-ACP (n-C16:0ACP)  (cytosol)
   Genes: WP_025062550.1

28. 3-oxoacyl-[acyl-carrier-protein] synthase (n-C18:0), EC 2.3.1.41
   H+ + Malonyl-[acyl-carrier protein] + Palmitoyl-ACP (n-C16:0ACP) → 3-Oxooctadecanoyl-[acyl-carrier protein] + Acyl carrier protein + CO2  (cytosol)
   Genes: WP_025061836.1 or WP_025062195.1 or WP_025062500.1 or WP_025063194.1

29. 3-oxoacyl-[acyl-carrier-protein] reductase (n-C18:0), EC 1.1.1.100
   3-Oxooctadecanoyl-[acyl-carrier protein] + H+ + NADPH ⇌ (R)-3-Hydroxyoctadecanoyl-[acyl-carrier protein] + NADP+  (cytosol)
   Genes: WP_015063233.1 or WP_025061834.1 or WP_025063100.1 or WP_025063321.1

30. 3-hydroxyacyl-[acyl-carrier-protein] dehydratase (n-C18:0), EC 4.2.1.61
   (R)-3-Hydroxyoctadecanoyl-[acyl-carrier protein] → H2O + Trans-octadec-2-enoyl-[acyl-carrier protein]  (cytosol)
   Genes: WP_025062007.1 or WP_025063196.1

31. Enoyl-[acyl-carrier-protein] reductase (NADH) (n-C18:0), EC 1.3.1.9
   H+ + NADH + Trans-octadec-2-enoyl-[acyl-carrier protein] → NAD+ + Octadecanoyl-ACP (n-C18:0ACP)  (cytosol)
   Genes: WP_025062550.1

32. Enoyl-[acyl-carrier-protein] reductase (NADPH) (n-C18:0), EC 1.3.1.10
   H+ + NADPH + Trans-octadec-2-enoyl-[acyl-carrier protein] → NADP+ + Octadecanoyl-ACP (n-C18:0ACP)  (cytosol)
   Genes: WP_025062550.1

33. Acyl-[acyl-carrier-protein] synthetase (n-C14:0), EC 6.2.1.20
   Acyl carrier protein + ATP + Tetradecanoate (n-C14:0) → AMP + Myristoyl-ACP (n-C14:0ACP) + Diphosphate  (cytosol)
   Genes: WP_025063804.1

34. Acyl-[acyl-carrier-protein] synthetase  (n-C14:1), EC 6.2.1.20
   Acyl carrier protein + ATP + Tetradecenoate (n-C14:1) → AMP + Diphosphate + Cis-tetradec-7-enoyl-[acyl-carrier protein] (n-C14:1)  (cytosol)
   Genes: WP_025063804.1

35. 3-oxoacyl-[acyl-carrier-protein] synthase (n-C16:1), EC 2.3.1.41
   H+ + Malonyl-[acyl-carrier protein] + Cis-tetradec-7-enoyl-[acyl-carrier protein] (n-C14:1) → 3-oxo-cis-palm-9-eoyl-[acyl-carrier protein] + Acyl carrier protein + CO2  (cytosol)
   Genes: WP_025061836.1 or WP_025062195.1 or WP_025062500.1 or WP_025063194.1

36. 3-oxoacyl-[acyl-carrier-protein] reductase (n-C16:1), EC 1.1.1.100
   3-oxo-cis-palm-9-eoyl-[acyl-carrier protein] + H+ + NADPH → (R)-3-hydroxy-cis-palm-9-eoyl-[acyl-carrier protein] + NADP+  (cytosol)
   Genes: WP_015063233.1 or WP_025061834.1 or WP_025063100.1 or WP_025063321.1

37. 3-hydroxyacyl-[acyl-carrier-protein] dehydratase (n-C16:1), EC 4.2.1.61
   (R)-3-hydroxy-cis-palm-9-eoyl-[acyl-carrier protein] → H2O + Trans-3-cis-9-palmitoleoyl-[acyl-carrier protein]  (cytosol)
   Genes: WP_025062007.1 or WP_025063196.1

38. Enoyl-[acyl-carrier-protein] reductase (NADH) (n-C16:1), EC 1.3.1.9
   H+ + NADH + Trans-3-cis-9-palmitoleoyl-[acyl-carrier protein] → Cis-hexadec-9-enoyl-[acyl-carrier protein] (n-C16:1) + NAD+  (cytosol)
   Genes: WP_025062550.1

39. 3-oxoacyl-[acyl-carrier-protein] synthase (n-C18:1), EC 2.3.1.179
   H+ + Cis-hexadec-9-enoyl-[acyl-carrier protein] (n-C16:1) + Malonyl-[acyl-carrier protein] → 3-oxo-cis-vacc-11-enoyl-[acyl-carrier protein] + Acyl carrier protein + CO2  (cytosol)
   Genes: WP_025061836.1 or WP_025062195.1 or WP_025062500.1 or WP_025063194.1

40. 3-oxoacyl-[acyl-carrier-protein] reductase (n-C18:1), EC 1.1.1.100
   3-oxo-cis-vacc-11-enoyl-[acyl-carrier protein] + H+ + NADPH → (R)-3-hydroxy-cis-vacc-11-enoyl-[acyl-carrier protein] + NADP+  (cytosol)
   Genes: WP_015063233.1 or WP_025061834.1 or WP_025063100.1 or WP_025063321.1

41. 3-hydroxyacyl-[acyl-carrier-protein] dehydratase (n-C18:1), EC 4.2.1.61
   (R)-3-hydroxy-cis-vacc-11-enoyl-[acyl-carrier protein] → H2O + Trans-3-cis-11-vacceoyl-[acyl-carrier protein]  (cytosol)
   Genes: WP_025062007.1 or WP_025063196.1

42. Enoyl-[acyl-carrier-protein] reductase (NADH) (n-C18:1), EC 1.3.1.9
   H+ + NADH + Trans-3-cis-11-vacceoyl-[acyl-carrier protein] → NAD+ + Cis-octadec-11-enoyl-[acyl-carrier protein] (n-C18:1)  (cytosol)
   Genes: WP_025062550.1

43. Enoyl-[acyl-carrier-protein] reductase (NADPH) (n-C18:1), EC 1.3.1.10
   H+ + NADPH + Trans-3-cis-11-vacceoyl-[acyl-carrier protein] → NADP+ + Cis-octadec-11-enoyl-[acyl-carrier protein] (n-C18:1)  (cytosol)
   Genes: WP_025062550.1

44. Acyl-[acyl-carrier-protein] synthetase  (n-C16:0), EC 6.2.1.20
   Acyl carrier protein + ATP + Hexadecanoate (n-C16:0) → AMP + Palmitoyl-ACP (n-C16:0ACP) + Diphosphate  (cytosol)
   Genes: WP_025063804.1

45. Acyl-[acyl-carrier-protein] synthetase  (n-C16:1)
   Acyl carrier protein + ATP + Hexadecenoate (n-C16:1) → AMP + Cis-hexadec-9-enoyl-[acyl-carrier protein] (n-C16:1) + Diphosphate  (cytosol)
   Genes: WP_025063804.1

46. Acyl-[acyl-carrier-protein] synthetase  (n-C18:1)
   Acyl carrier protein + ATP + Octadecenoate (n-C18:1) → AMP + Cis-octadec-11-enoyl-[acyl-carrier protein] (n-C18:1) + Diphosphate  (cytosol)
   Genes: WP_025063804.1

47. Acyl-[acyl-carrier-protein] synthetase  (n-C18:0), EC 6.2.1.20
   Acyl carrier protein + ATP + Octadecanoate (n-C18:0) → AMP + Octadecanoyl-ACP (n-C18:0ACP) + Diphosphate  (cytosol)
   Genes: WP_025063804.1

48. Acyl-[acyl-carrier-protein] synthetase  (n-C12:0), EC 6.2.1.
   Acyl carrier protein + ATP + Dodecanoate (n-C12:0) → AMP + Dodecanoyl-ACP (n-C12:0ACP) + Diphosphate  (cytosol)
   Genes: WP_025063804.1

49. Acyl-[acyl-carrier-protein] synthetase  (n-C10:0), EC 6.2.1.20
   Acyl carrier protein + ATP + Decanoate (n-C10:0) → AMP + Decanoyl-ACP (n-C10:0ACP) + Diphosphate  (cytosol)
   Genes: WP_025063804.1

50. Acyl-[acyl-carrier-protein] synthetase  (n-C8:0), EC 6.2.1.
   Acyl carrier protein + ATP + Octanoate (n-C8:0) → AMP + Octanoyl-ACP (n-C8:0ACP) + Diphosphate  (cytosol)
   Genes: WP_025063804.1

51. Enoyl-[acyl-carrier-protein] reductase (NADPH) (n-C16:1), EC 1.3.1.10
   H+ + NADPH + Trans-3-cis-9-palmitoleoyl-[acyl-carrier protein] → Cis-hexadec-9-enoyl-[acyl-carrier protein] (n-C16:1) + NADP+  (cytosol)
   Genes: WP_025062550.1

52. Enoyl-[acyl-carrier-protein] reductase (NADPH) (n-C16:0), EC 1.3.1.10
   H+ + NADPH + Trans-Hexadec-2-enoyl-[acyl-carrier protein] → NADP+ + Palmitoyl-ACP (n-C16:0ACP)  (cytosol)
   Genes: WP_025062550.1

53. Enoyl-[acyl-carrier-protein] reductase (NADPH) (n-C14:0), EC 2.3.1.86
   H+ + NADPH + Trans-Tetradec-2-enoyl-[acyl-carrier protein] → Myristoyl-ACP (n-C14:0ACP) + NADP+  (cytosol)
   Genes: WP_025062550.1

54. Enoyl-[acyl-carrier-protein] reductase (NADPH) (n-C12:0), EC 2.3.1.86
   H+ + NADPH + Trans-Dodec-2-enoyl-[acyl-carrier protein] → Dodecanoyl-ACP (n-C12:0ACP) + NADP+  (cytosol)
   Genes: WP_025062550.1

55. Enoyl-[acyl-carrier-protein] reductase (NADPH) (n-C10:0), EC 2.3.1.86
   H+ + NADPH + Trans-Dec-2-enoyl-[acyl-carrier protein] → Decanoyl-ACP (n-C10:0ACP) + NADP+  (cytosol)
   Genes: WP_025062550.1

56. Trans-2-decenoyl-ACP isomerase
   Trans-Dec-2-enoyl-[acyl-carrier protein] ⇌ Cis-dec-3-enoyl-[acyl-carrier protein] (n-C10:1)  (cytosol)
   Genes: WP_025062007.1 or WP_025063196.1

57. 3-oxoacyl-[acyl-carrier-protein] synthase (n-C12:1), EC 2.3.1.41
   Cis-dec-3-enoyl-[acyl-carrier protein] (n-C10:1) + H+ + Malonyl-[acyl-carrier protein] → 3-oxo-cis-dodec-5-enoyl-[acyl-carrier protein] + Acyl carrier protein + CO2  (cytosol)
   Genes: WP_025061836.1 or WP_025062195.1 or WP_025062500.1 or WP_025063194.1

58. 3-oxoacyl-[acyl-carrier-protein] reductase (n-C12:1), EC 1.1.1.100
   3-oxo-cis-dodec-5-enoyl-[acyl-carrier protein] + H+ + NADPH → (R)-3-hydroxy-cis-dodec-5-enoyl-[acyl-carrier protein] + NADP+  (cytosol)
   Genes: WP_015063233.1 or WP_025061834.1 or WP_025063100.1 or WP_025063321.1

59. 3-hydroxyacyl-[acyl-carrier-protein] dehydratase (n-C12:1), EC 4.2.1.61
   (R)-3-hydroxy-cis-dodec-5-enoyl-[acyl-carrier protein] → H2O + Trans-3-cis-5-dodecenoyl-[acyl-carrier protein]  (cytosol)
   Genes: WP_025062007.1 or WP_025063196.1

60. Enoyl-[acyl-carrier-protein] reductase (NADH) (n-C12:1), EC 1.3.1.9
   H+ + NADH + Trans-3-cis-5-dodecenoyl-[acyl-carrier protein] → Cis-dodec-5-enoyl-[acyl-carrier protein] (n-C12:1) + NAD+  (cytosol)
   Genes: WP_025062550.1

61. 3-oxoacyl-[acyl-carrier-protein] synthase (n-C14:1), EC 2.3.1.41
   Cis-dodec-5-enoyl-[acyl-carrier protein] (n-C12:1) + H+ + Malonyl-[acyl-carrier protein] → 3-oxo-cis-myristol-7-eoyl-[acyl-carrier protein] + Acyl carrier protein + CO2  (cytosol)
   Genes: WP_025061836.1 or WP_025062195.1 or WP_025062500.1 or WP_025063194.1

62. 3-oxoacyl-[acyl-carrier-protein] reductase (n-C14:1), EC 1.1.1.100
   3-oxo-cis-myristol-7-eoyl-[acyl-carrier protein] + H+ + NADPH → (R)-3-hydroxy-cis-myristol-7-eoyl-[acyl-carrier protein] + NADP+  (cytosol)
   Genes: WP_015063233.1 or WP_025061834.1 or WP_025063100.1 or WP_025063321.1

63. 3-hydroxyacyl-[acyl-carrier-protein] dehydratase (n-C14:1), EC 4.2.1.61
   (R)-3-hydroxy-cis-myristol-7-eoyl-[acyl-carrier protein] → H2O + Trans-3-cis-7-myristoleoyl-[acyl-carrier protein]  (cytosol)
   Genes: WP_025062007.1 or WP_025063196.1

64. Enoyl-[acyl-carrier-protein] reductase (NADH) (n-C14:1), EC 1.3.1.9
   H+ + NADH + Trans-3-cis-7-myristoleoyl-[acyl-carrier protein] → NAD+ + Cis-tetradec-7-enoyl-[acyl-carrier protein] (n-C14:1)  (cytosol)
   Genes: WP_025062550.1

65. Enoyl-[acyl-carrier-protein] reductase (NADPH) (n-C14:1), EC 1.3.1.10
   H+ + NADPH + Trans-3-cis-7-myristoleoyl-[acyl-carrier protein] → NADP+ + Cis-tetradec-7-enoyl-[acyl-carrier protein] (n-C14:1)  (cytosol)
   Genes: WP_025062550.1

66. Enoyl-[acyl-carrier-protein] reductase (NADPH) (n-C12:1), EC 1.3.1.10
   H+ + NADPH + Trans-3-cis-5-dodecenoyl-[acyl-carrier protein] → Cis-dodec-5-enoyl-[acyl-carrier protein] (n-C12:1) + NADP+  (cytosol)
   Genes: WP_025062550.1

67. Enoyl-[acyl-carrier-protein] reductase (NADPH) (n-C8:0), EC 2.3.1.86
   H+ + NADPH + Trans-Oct-2-enoyl-[acyl-carrier protein] → NADP+ + Octanoyl-ACP (n-C8:0ACP)  (cytosol)
   Genes: WP_025062550.1

68. Enoyl-[acyl-carrier-protein] reductase (NADPH) (n-C6:0), EC 2.3.1.86
   H+ + NADPH + Trans-Hex-2-enoyl-[acyl-carrier protein] → Hexanoyl-ACP (n-C6:0ACP) + NADP+  (cytosol)
   Genes: WP_025062550.1

69. Enoyl-[acyl-carrier-protein] reductase (NADPH) (n-C4:0), EC 2.3.1.86
   But-2-enoyl-[acyl-carrier protein] + H+ + NADPH → Butyryl-ACP (n-C4:0ACP) + NADP+  (cytosol)
   Genes: WP_025062550.1

70. D-alanine-D-alanine ligase (reversible), EC 6.3.2.4
   2 D-Alanine + ATP ⇌ ADP + D-Alanyl-D-alanine + H+ + Phosphate  (cytosol)
   Genes: WP_084273599.1

71. UDP-N-acetylmuramoyl-L-alanyl-D-glutamyl-meso-2,6-diaminopimeloyl-D-alanyl-D-alanine synthetase, EC 6.3.2.10
   D-Alanyl-D-alanine + ATP + UDP-N-acetylmuramoyl-L-alanyl-D-gamma-glutamyl-meso-2,6-diaminopimelate → ADP + H+ + Phosphate + UDP-N-acetylmuramoyl-L-alanyl-D-glutamyl-meso-2,6-diaminopimeloyl-D-alanyl-D-alanine  (cytosol)
   Genes: WP_025062732.1

72. Phospho-N-acetylmuramoyl-pentapeptide-transferase (meso-2,6-diaminopimelate), EC 2.7.8.13
   Undecaprenyl phosphate + UDP-N-acetylmuramoyl-L-alanyl-D-glutamyl-meso-2,6-diaminopimeloyl-D-alanyl-D-alanine → Undecaprenyl-diphospho-N-acetylmuramoyl-L-alanyl-D-glutamyl-meso-2,6-diaminopimeloyl-D-alanyl-D-alanine + UMP  (cytosol)
   Genes: WP_025062731.1

73. UDP-N-acetylglucosamine-N-acetylmuramyl-(pentapeptide)pyrophosphoryl-undecaprenol N-acetylglucosamine transferase, EC 2.4.1.227
   UDP-N-acetyl-D-glucosamine + Undecaprenyl-diphospho-N-acetylmuramoyl-L-alanyl-D-glutamyl-meso-2,6-diaminopimeloyl-D-alanyl-D-alanine → H+ + Undecaprenyl-diphospho-N-acetylmuramoyl-(N-acetylglucosamine)-L-ala-D-glu-meso-2,6-diaminopimeloyl-D-ala-D-ala + UDP  (cytosol)
   Genes: WP_025062726.1

74. Fatty-acid-CoA ligase (decanoate transport via vectoral Co-A coupling)
   ATP [cytosol] + CoA [cytosol] + Decanoate (n-C10:0) [periplasm] + H+ [periplasm] → AMP [cytosol] + Decanoyl-CoA (n-C10:0CoA) [cytosol] + H+ [cytosol] + Diphosphate [cytosol]
   Genes: WP_015063254.1 or WP_025061757.1 or WP_025062688.1 or WP_025063995.1 or WP_084273671.1

75. Fatty-acid-CoA thioesterase (decanoate), EC 3.1.2.2
   Decanoyl-CoA (n-C10:0CoA) + H2O → CoA + Decanoate (n-C10:0) + H+  (cytosol)
   Genes: WP_015063247.1

76. Fatty-acid-CoA ligase (dodecanoate transport via vectoral Co-A coupling)
   ATP [cytosol] + CoA [cytosol] + Dodecanoate (n-C12:0) [periplasm] + H+ [periplasm] → AMP [cytosol] + Dodecanoyl-CoA (n-C12:0CoA) [cytosol] + H+ [cytosol] + Diphosphate [cytosol]
   Genes: WP_015063254.1 or WP_025061757.1 or WP_025062688.1 or WP_025063995.1 or WP_084273671.1

77. Fatty-acid-CoA thioesterase (dodecanoate), EC 3.1.2.2
   Dodecanoyl-CoA (n-C12:0CoA) + H2O → CoA + Dodecanoate (n-C12:0) + H+  (cytosol)
   Genes: WP_015063247.1

78. Fatty-acid-CoA ligase (tetradecanoate transport via vectoral Co-A coupling)
   ATP [cytosol] + CoA [cytosol] + H+ [periplasm] + Tetradecanoate (n-C14:0) [periplasm] → AMP [cytosol] + H+ [cytosol] + Diphosphate [cytosol] + Tetradecanoyl-CoA (n-C14:0CoA) [cytosol]
   Genes: WP_015063254.1 or WP_025061757.1 or WP_025062688.1 or WP_025063995.1 or WP_084273671.1

79. Fatty-acid-CoA thioesterase (tetradecanoate), EC 3.1.2.2
   H2O + Tetradecanoyl-CoA (n-C14:0CoA) → CoA + H+ + Tetradecanoate (n-C14:0)  (cytosol)
   Genes: WP_015063247.1

80. Fatty-acid-CoA ligase (tetradecenoate transport via vectoral Co-A coupling)
   ATP [cytosol] + CoA [cytosol] + H+ [periplasm] + Tetradecenoate (n-C14:1) [periplasm] → AMP [cytosol] + H+ [cytosol] + Diphosphate [cytosol] + Tetradecenoyl-CoA (n-C14:1CoA) [cytosol]
   Genes: WP_015063254.1 or WP_025061757.1 or WP_025062688.1 or WP_025063995.1

81. Fatty-acid-CoA thioesterase (tetradecenoate)
   H2O + Tetradecenoyl-CoA (n-C14:1CoA) → CoA + H+ + Tetradecenoate (n-C14:1)  (cytosol)
   Genes: WP_015063247.1

82. Fatty-acid-CoA ligase (hexadecanoate transport via vectoral Co-A coupling)
   ATP [cytosol] + CoA [cytosol] + H+ [periplasm] + Hexadecanoate (n-C16:0) [periplasm] → AMP [cytosol] + H+ [cytosol] + Palmitoyl-CoA (n-C16:0CoA) [cytosol] + Diphosphate [cytosol]
   Genes: WP_015063254.1 or WP_025061757.1 or WP_025062688.1 or WP_025063995.1 or WP_084273671.1

83. Fatty-acid-CoA thioesterase (hexadecanoate), EC 3.1.2.22
   H2O + Palmitoyl-CoA (n-C16:0CoA) → CoA + H+ + Hexadecanoate (n-C16:0)  (cytosol)
   Genes: WP_015063247.1

84. Fatty-acid-CoA ligase (hexadecenoate transport via vectoral Co-A coupling)
   ATP [cytosol] + CoA [cytosol] + H+ [periplasm] + Hexadecenoate (n-C16:1) [periplasm] → AMP [cytosol] + H+ [cytosol] + Hexadecenoyl-CoA (n-C16:1CoA) [cytosol] + Diphosphate [cytosol]
   Genes: WP_015063254.1 or WP_025061757.1 or WP_025062688.1 or WP_025063995.1

85. Fatty-acid-CoA thioesterase (hexadecenoate)
   H2O + Hexadecenoyl-CoA (n-C16:1CoA) → CoA + H+ + Hexadecenoate (n-C16:1)  (cytosol)
   Genes: WP_015063247.1

86. Fatty-acid-CoA ligase (octadecanoate transport via vectoral Co-A coupling)
   ATP [cytosol] + CoA [cytosol] + H+ [periplasm] + Octadecanoate (n-C18:0) [periplasm] → AMP [cytosol] + H+ [cytosol] + Diphosphate [cytosol] + Stearoyl-CoA (n-C18:0CoA) [cytosol]
   Genes: WP_015063254.1 or WP_025061757.1 or WP_025062688.1 or WP_025063995.1

87. Fatty-acid-CoA thioesterase (octadecanoate), EC 3.1.2.2
   H2O + Stearoyl-CoA (n-C18:0CoA) → CoA + H+ + Octadecanoate (n-C18:0)  (cytosol)
   Genes: WP_015063247.1

88. Fatty-acid-CoA ligase (octadecenoate transport via vectoral Co-A coupling)
   ATP [cytosol] + CoA [cytosol] + H+ [periplasm] + Octadecenoate (n-C18:1) [periplasm] → AMP [cytosol] + H+ [cytosol] + Octadecenoyl-CoA (n-C18:1CoA) [cytosol] + Diphosphate [cytosol]
   Genes: WP_015063254.1 or WP_025061757.1 or WP_025062688.1 or WP_025063995.1

89. Fatty-acid-CoA thioesterase (octadecenoate)
   H2O + Octadecenoyl-CoA (n-C18:1CoA) → CoA + H+ + Octadecenoate (n-C18:1)  (cytosol)
   Genes: WP_015063247.1

90. Fatty-acid-CoA ligase (hexanoate transport via vectoral Co-A coupling)
   ATP [cytosol] + CoA [cytosol] + H+ [periplasm] + Hexanoate (n-C6:0) [periplasm] → AMP [cytosol] + H+ [cytosol] + Hexanoyl-CoA (n-C6:0CoA) [cytosol] + Diphosphate [cytosol]
   Genes: WP_015063254.1 or WP_025061757.1 or WP_025062688.1 or WP_025063995.1 or WP_084273671.1

91. Fatty-acid-CoA thioesterase (hexanoate)
   H2O + Hexanoyl-CoA (n-C6:0CoA) → CoA + H+ + Hexanoate (n-C6:0)  (cytosol)
   Genes: WP_015063247.1

92. Fatty-acid-CoA ligase (octanoate transport via vectoral Co-A coupling)
   ATP [cytosol] + CoA [cytosol] + H+ [periplasm] + Octanoate (n-C8:0) [periplasm] → AMP [cytosol] + H+ [cytosol] + Octanoyl-CoA (n-C8:0CoA) [cytosol] + Diphosphate [cytosol]
   Genes: WP_015063254.1 or WP_025061757.1 or WP_025062688.1 or WP_025063995.1 or WP_084273671.1

93. Fatty-acid-CoA thioesterase (octanoate)
   H2O + Octanoyl-CoA (n-C8:0CoA) → CoA + H+ + Octanoate (n-C8:0)  (cytosol)
   Genes: WP_015063247.1

94. Glucosamine-1-phosphate N-acetyltransferase, EC 2.3.1.157
   Acetyl-CoA + D-Glucosamine 1-phosphate → N-Acetyl-D-glucosamine 1-phosphate + CoA + H+  (cytosol)
   Genes: WP_025062663.1

95. UDP-N-acetylglucosamine diphosphorylase, EC 2.7.7.23
   N-Acetyl-D-glucosamine 1-phosphate + H+ + UTP → Diphosphate + UDP-N-acetyl-D-glucosamine  (cytosol)
   Genes: WP_025062663.1

96. UDP-N-acetylglucosamine 1-carboxyvinyltransferase, EC 2.5.1.7
   Phosphoenolpyruvate + UDP-N-acetyl-D-glucosamine → Phosphate + UDP-N-acetyl-3-O-(1-carboxyvinyl)-D-glucosamine  (cytosol)
   Genes: WP_025061026.1

97. UDP-N-acetylenolpyruvoylglucosamine reductase, EC 1.3.1.98
   H+ + NADPH + UDP-N-acetyl-3-O-(1-carboxyvinyl)-D-glucosamine → NADP+ + UDP-N-acetylmuramate  (cytosol)
   Genes: WP_025062720.1

98. UDP-N-acetylmuramoyl-L-alanine synthetase, EC 6.3.2.8
   L-Alanine + ATP + UDP-N-acetylmuramate → ADP + H+ + Phosphate + UDP-N-acetylmuramoyl-L-alanine  (cytosol)
   Genes: WP_025062725.1

99. UDP-N-acetylmuramoyl-L-alanyl-D-glutamate synthetase, EC 6.3.2.9
   ATP + D-Glutamate + UDP-N-acetylmuramoyl-L-alanine → ADP + H+ + Phosphate + UDP-N-acetylmuramoyl-L-alanyl-D-glutamate  (cytosol)
   Genes: WP_025062730.1

100. UDP-N-acetylmuramoyl-L-alanyl-D-glutamyl-meso-2,6-diaminopimelate synthetase, EC 6.3.2.13
   Meso-2,6-Diaminoheptanedioate + ATP + UDP-N-acetylmuramoyl-L-alanyl-D-glutamate → ADP + H+ + Phosphate + UDP-N-acetylmuramoyl-L-alanyl-D-gamma-glutamyl-meso-2,6-diaminopimelate  (cytosol)
   Genes: WP_025062733.1

101. Alpha-D-glucose cytidylyltransferase, EC 2.7.7.33
   CTP + D-Glucose 1-phosphate + H+ ⇌ Diphosphate + CDP-glucose  (cytosol)
   Genes: WP_015063258.1

102. CDP glucose 4 6 dehydratase, EC 4.2.1.45
   CDP-glucose → H2O + CDP-4-dehydro-6-deoxy-D-glucose  (cytosol)

103. CDP 4 dehydro 6 deoxyglucose reductase
   H+ + NADH + CDP-4-dehydro-6-deoxy-D-glucose → H2O + NAD+ + CDP-4-dehydro-3-6-dideoxy-D-glucose  (cytosol)

104. CDP abequose synthase
   H+ + NADH + CDP-4-dehydro-3-6-dideoxy-D-glucose → NAD+ + CDP-abequose  (cytosol)

105. Abequosyl transferase
   CDP-abequose + Undecaprenyl diphosphate galactose-rhamnose-mannose → CDP + H+ + Undecaprenyl diphosphate galactose-rhamnose-mannose-abequose  (cytosol)

106. O-antigen Acetyl-Transferase
   Acetyl-CoA + Undecaprenyl diphosphate galactose-rhamnose-mannose-abequose → CoA + Undecaprenyl diphosphate galactose-rhamnose-mannose-abequose-acetyl  (cytosol)

107. Glucose-1-phosphate thymidylyltransferase, EC 2.7.7.24
   DTTP + D-Glucose 1-phosphate + H+ → DTDPglucose + Diphosphate  (cytosol)
   Genes: WP_015063258.1 or WP_015063273.1

108. DTDPglucose 4,6-dehydratase, EC 4.2.1.46
   DTDPglucose → DTDP-4-dehydro-6-deoxy-D-glucose + H2O  (cytosol)
   Genes: WP_015063259.1 or WP_015063271.1

109. DTDP-4-dehydrorhamnose 3,5-epimerase, EC 5.1.3.13
   DTDP-4-dehydro-6-deoxy-D-glucose → DTDP-4-dehydro-6-deoxy-L-mannose  (cytosol)
   Genes: WP_025060871.1

110. DTDP-4-dehydrorhamnose reductase, EC 1.1.1.133
   DTDP-4-dehydro-6-deoxy-L-mannose + H+ + NADPH → DTDP-L-rhamnose + NADP+  (cytosol)
   Genes: WP_015063272.1

111. Rhamnosyl transferase
   DTDP-L-rhamnose + Undecaprenyl diphosphate galactose → DTDP + H+ + Undecaprenyl diphosphate galactose-rhamnose  (cytosol)

112. Mannosyl transferase
   GDP-D-mannose + Undecaprenyl diphosphate galactose-rhamnose → GDP + H+ + Undecaprenyl diphosphate galactose-rhamnose-mannose  (cytosol)

113. UTP-glucose-1-phosphate uridylyltransferase (irreversible), EC 2.7.7.9
   D-Glucose 1-phosphate + H+ + UTP → Diphosphate + UDPglucose  (cytosol)
   Genes: WP_025062270.1 or WP_037968027.1

114. UDPglucose 6-dehydrogenase, EC 1.1.1.22
   H2O + 2 NAD+ + UDPglucose → 3 H+ + 2 NADH + UDP-D-glucuronate  (cytosol)
   Genes: WP_015063276.1

115. Glutamine-fructose-6-phosphate transaminase, EC 2.6.1.16
   D-Fructose 6-phosphate + L-Glutamine → D-Glucosamine 6-phosphate + L-Glutamate  (cytosol)
   Genes: WP_025062664.1

116. Phosphoglucosamine mutase, EC 5.4.2.10
   D-Glucosamine 1-phosphate ⇌ D-Glucosamine 6-phosphate  (cytosol)
   Genes: WP_025061548.1

117. Glutamate racemase, EC 5.1.1.3
   D-Glutamate ⇌ L-Glutamate  (cytosol)
   Genes: WP_025062579.1

118. Murein D,D-carboxypeptidase (murein5p3p) (periplasm), EC 3.4.16.4
   H2O + Two linked disacharide pentapeptide and tripeptide murein units (uncrosslinked, middle of chain) → D-Alanine + Two linked disacharide tetrapeptide and tripeptide murein units (uncrosslinked, middle of chain)  (extracellular space)
   Genes: WP_025063576.1

119. Myo-inositol 1-phosphatase, EC 3.1.3.25
   H2O + 1D-myo-Inositol 1-phosphate → Myo-Inositol + Phosphate  (cytosol)
   Genes: WP_025061400.1 or WP_025062866.1 or WP_025064198.1 or WP_025064366.1

120. Murein polymerizing transglycosylase
   2 Undecaprenyl-diphospho-N-acetylmuramoyl-(N-acetylglucosamine)-L-ala-D-glu-meso-2,6-diaminopimeloyl-D-ala-D-ala → 2 H+ + Two linked disacharide pentapeptide murein units (uncrosslinked, middle of chain) + 2 Undecaprenyl diphosphate  (extracellular space)
   Genes: WP_025063685.1

121. Murein crosslinking transpeptidase 1A:(A2pm->D-ala) (periplasm)
   Two linked disacharide pentapeptide murein units (uncrosslinked, middle of chain) → D-Alanine + Two disacharide linked murein units, pentapeptide crosslinked tetrapeptide (A2pm->D-ala) (middle of chain)  (extracellular space)
   Genes: WP_025063685.1

122. Murein D,D-carboxypeptidase (murein5px4p) (periplasm), EC 3.4.16.4
   H2O + Two disacharide linked murein units, pentapeptide crosslinked tetrapeptide (A2pm->D-ala) (middle of chain) → D-Alanine + Two disacharide linked murein units, tetrapeptide corsslinked tetrapeptide (A2pm->D-ala) (middle of chain)  (extracellular space)
   Genes: WP_025063576.1

123. Murein crosslinking transpeptidase 1B:(A2pm->A2pm) (periplasm)
   Two linked disacharide pentapeptide murein units (uncrosslinked, middle of chain) → D-Alanyl-D-alanine + Two disacharide linked murein units, pentapeptide corsslinked tripeptide (A2pm->A2pm) (middle of chain)  (extracellular space)
   Genes: WP_025063685.1

124. Murein D,D-carboxypeptidase (murein5p5p) (periplasm), EC 3.4.16.4
   H2O + Two linked disacharide pentapeptide murein units (uncrosslinked, middle of chain) → D-Alanine + Two linked disacharide pentapeptide and tetrapeptide murein units (uncrosslinked, middle of chain)  (extracellular space)
   Genes: WP_025063576.1

125. Murein D,D-carboxypeptidase (murein5p4p) (periplasm), EC 3.4.16.4
   H2O + Two linked disacharide pentapeptide and tetrapeptide murein units (uncrosslinked, middle of chain) → D-Alanine + Two linked disacharide tetrapeptide murein units (uncrosslinked, middle of chain)  (extracellular space)
   Genes: WP_025063576.1

126. Murein polymerizing transglycosylase 2 (three linked units)
   Two linked disacharide pentapeptide murein units (uncrosslinked, middle of chain) + Undecaprenyl-diphospho-N-acetylmuramoyl-(N-acetylglucosamine)-L-ala-D-glu-meso-2,6-diaminopimeloyl-D-ala-D-ala → H+ + Three linked disacharide pentapeptide murein units (uncrosslinked, middle of chain) + Undecaprenyl diphosphate  (extracellular space)
   Genes: WP_025063685.1

127. Murein crosslinking transpeptidase 1A:(A2pm->D-ala) (periplasm)
   Three linked disacharide pentapeptide murein units (uncrosslinked, middle of chain) → 2 D-Alanine + Three disacharide linked murein units (pentapeptide crosslinked tetrapeptide (A2pm->D-ala) tetrapeptide corsslinked tetrapeptide (A2pm->D-ala)) (middle of chain)  (extracellular space)
   Genes: WP_025063685.1

128. Murein D,D-carboxypeptidase (murein5px4px4p) (periplasm), EC 3.4.16.4
   H2O + Three disacharide linked murein units (pentapeptide crosslinked tetrapeptide (A2pm->D-ala) tetrapeptide corsslinked tetrapeptide (A2pm->D-ala)) (middle of chain) → D-Alanine + Three disacharide linked murein units (tetrapeptide crosslinked tetrapeptide (A2pm->D-ala) & tetrapeptide corsslinked tetrapeptide (A2pm->D-ala)) (middle of chain)  (extracellular space)
   Genes: WP_025063576.1

129. Phospholipase A (phosphatidylglycerol)
   H2O + 0.02 Phosphatidylglycerol (Ecoli) → H+ + 0.36 Hexadecanoate (n-C16:0) + 0.07 Hexadecenoate (n-C16:1) + 0.5 Octadecenoate (n-C18:1) + 0.02 Tetradecanoate (n-C14:0) + 0.05 Tetradecenoate (n-C14:1) + 0.02 Acyl-glycerophosphoglycerol (E.coli)  (cytosol)

130. Lysophospholipase L (acyl-glycerophosphoglycerol)
   H2O + 0.02 Acyl-glycerophosphoglycerol (E.coli) → Glycerophosphoglycerol + H+ + 0.36 Hexadecanoate (n-C16:0) + 0.07 Hexadecenoate (n-C16:1) + 0.5 Octadecenoate (n-C18:1) + 0.02 Tetradecanoate (n-C14:0) + 0.05 Tetradecenoate (n-C14:1)  (cytosol)
   Genes: WP_025062787.1

131. Undecaprenyl-diphosphatase
   H2O + Undecaprenyl diphosphate → H+ + Phosphate + Undecaprenyl phosphate  (cytosol)
   Genes: WP_037968022.1

132. Undecaprenol-phosphate galactosephosphotransferase
   2 H+ + Undecaprenyl phosphate + UDPgalactose → UMP + Undecaprenyl diphosphate galactose  (cytosol)

133. GDP-mannose phyrophosphatase, EC 3.6.1.21
   GDP-D-mannose + H2O → GMP + 2 H+ + D-Mannose 1-phosphate  (cytosol)

134. Mannose-1-phosphate guanylyltransferase (GDP), EC 2.7.7.22
   GDP + H+ + D-Mannose 1-phosphate → GDP-D-mannose + Phosphate  (cytosol)
   Genes: WP_015063269.1

Genes: WP_025062007.1, WP_025063196.1, WP_015063233.1, WP_025061834.1, WP_025063100.1, WP_025063321.1, WP_025061836.1, WP_025062195.1, WP_025062500.1, WP_025063194.1, WP_025063804.1, WP_084273599.1, WP_025062550.1, WP_015063247.1, WP_015063254.1, WP_025061757.1, WP_025062688.1, WP_025063995.1, WP_084273671.1, WP_025062663.1, WP_015063258.1, WP_015063273.1, WP_025062270.1, WP_037968027.1, WP_025062664.1, WP_025062579.1, WP_025062787.1, WP_015063269.1, WP_025063685.1, WP_025063576.1, WP_025061400.1, WP_025062866.1, WP_025064198.1, WP_025064366.1, WP_025062731.1, WP_025061548.1, WP_025060871.1, WP_015063272.1, WP_015063259.1, WP_015063271.1, WP_025062733.1, WP_025061026.1, WP_025062726.1, WP_025062730.1, WP_025062725.1, WP_025062720.1, WP_037968022.1, WP_015063276.1, WP_025062732.1

Subsystem: Cell Envelope Biosynthesis